Pathway: Riboflavin metabolism - Acetobacterium carbinolicum
KEGG pathway acag00740
Organism: Acetobacterium carbinolicum (Prokaryotes > Bacteria > Clostridia > Acetobacterium)
The steps and any description are KEGG's general ones. This genome's genes are matched to them by orthology.
Only part of this genome's gene assignments is listed here.
Class: Metabolism > Metabolism of cofactors and vitamins

Reactions:
- 5-Amino-6-(1-D-ribitylamino)uracil + L-3,4-Dihydroxybutan-2-one 4-phosphate => 6,7-Dimethyl-8-(D-ribityl)lumazine. 5-Amino-6-(1-D-ribitylamino)uracil + L-3,4-Dihydroxybutan-2-one 4-phosphate <=> 6,7-Dimethyl-8-(D-ribityl)lumazine + 2 H2O + Orthophosphate (R04457, EC 2.5.1.78). Catalysed by 6,7-dimethyl-8-ribityllumazine synthase: ribE (ACIZ62_00195).
